A KEGG organism pathway
Organism: Mesoplasma lactucae (Prokaryotes > Bacteria > Mycoplasmatota > Mesoplasma)
Genes are placed on KEGG's reference pathway by orthology. The organism may not use every step.

Reaction sequence 1 (genes listed for only part of it)
1. Tetrahydrofolate <=> 5,10-Methylenetetrahydrofolate. 5,10-Methylenetetrahydrofolate + Glycine + H2O <=> Tetrahydrofolate + L-Serine (R00945, EC 2.1.2.1). Catalysed by glycine hydroxymethyltransferase: glyA (CP520_02870).
2. 5,10-Methylenetetrahydrofolate <=> 5,10-Methenyltetrahydrofolate. 5,10-Methylenetetrahydrofolate + NADP+ <=> 5,10-Methenyltetrahydrofolate + NADPH (R01220, EC 1.5.1.5). Catalysed by methylenetetrahydrofolate dehydrogenase (NADP+) / methenyltetrahydrofolate cyclohydrolase: CP520_02580.
3. 5,10-Methenyltetrahydrofolate <=> 10-Formyltetrahydrofolate. 5,10-Methenyltetrahydrofolate + H2O <=> 10-Formyltetrahydrofolate + H+ (R01655, EC 3.5.4.9). Catalysed by methylenetetrahydrofolate dehydrogenase (NADP+) / methenyltetrahydrofolate cyclohydrolase: CP520_02580.
4. 10-Formyltetrahydrofolate <=> Tetrahydrofolate. Reaction R00943. No gene is listed for this step.

Further reactions
- L-Methionine => S-Adenosyl-L-methionine. Orthophosphate + Diphosphate + S-Adenosyl-L-methionine <=> ATP + L-Methionine + H2O (R00177, EC 2.5.1.6). Catalysed by S-adenosylmethionine synthetase: CP520_02000.
- Dihydrofolate <=> Tetrahydrofolate. Tetrahydrofolate + NAD+ <=> Dihydrofolate + NADH + H+ (R00936, EC 1.5.1.3). Catalysed by dihydrofolate reductase: CP520_00255.
- Dihydrofolate <=> Tetrahydrofolate. Tetrahydrofolate + NADP+ <=> Dihydrofolate + NADPH + H+ (R00939, EC 1.5.1.3). Catalysed by dihydrofolate reductase: CP520_00255.
- Folinic acid => 5,10-Methenyltetrahydrofolate. ATP + Folinic acid + H+ <=> ADP + Orthophosphate + 5,10-Methenyltetrahydrofolate (R02301, EC 6.3.3.2). Catalysed by 5-formyltetrahydrofolate cyclo-ligase: CP520_01960.
- Folate => Tetrahydrofolate. Tetrahydrofolate + 2 NAD+ <=> Folate + 2 NADH + 2 H+ (R00937, EC 1.5.1.3). Catalysed by dihydrofolate reductase: CP520_00255.
- Folate => Tetrahydrofolate. Tetrahydrofolate + 2 NADP+ <=> Folate + 2 NADPH + 2 H+ (R00940, EC 1.5.1.3). Catalysed by dihydrofolate reductase: CP520_00255.
- Folate <=> Dihydrofolate. Dihydrofolate + NAD+ <=> Folate + NADH + H+ (R02235, EC 1.5.1.3). Catalysed by dihydrofolate reductase: CP520_00255.
- Folate <=> Dihydrofolate. Dihydrofolate + NADP+ <=> Folate + NADPH + H+ (R02236, EC 1.5.1.3). Catalysed by dihydrofolate reductase: CP520_00255.

The pathway described above: One carbon pool by folate - Mesoplasma lactucae
KEGG pathway mlac00670
Class: Metabolism > Metabolism of cofactors and vitamins
